Glycine, serine and threonine metabolism - Varroa destructor (honeybee mite)
KEGG pathway vde00260
Organism: Varroa destructor (honeybee mite) (Eukaryotes > Animals > other Arthropods > Chelicerates)
Derived from the reference map by orthology, which does not show that the pathway is active here.
Class: Metabolism > Amino acid metabolism

Serine biosynthesis, glycerate-3P => serine (module M00020, complete in this genome)
Step 1: 3-Phospho-D-glycerate <=> 3-Phosphonooxypyruvate. 3-Phospho-D-glycerate + NAD+ <=> 3-Phosphonooxypyruvate + NADH + H+ (R01513, EC 1.1.1.95). Catalysed by D-3-phosphoglycerate dehydrogenase / 2-oxoglutarate reductase: 111243704.
Step 2: 3-Phosphonooxypyruvate <=> O-Phospho-L-serine. O-Phospho-L-serine + 2-Oxoglutarate <=> 3-Phosphonooxypyruvate + L-Glutamate (R04173, EC 2.6.1.52). Catalysed by phosphoserine aminotransferase: 111247390.
Step 3: O-Phospho-L-serine => L-Serine. O-Phospho-L-serine + H2O <=> L-Serine + Orthophosphate (R00582, EC 3.1.3.3). Catalysed by phosphoserine phosphatase: aay (111249157).

Glycine cleavage system (module M00621, complete in this genome)
Step 1: Glycine + Lipoylprotein <=> [Protein]-S8-aminomethyldihydrolipoyllysine + CO2 (R03425, EC 1.4.4.2). Catalysed by glycine cleavage system P protein (glycine dehydrogenase): 111254530.
Step 2: [Protein]-S8-aminomethyldihydrolipoyllysine + Tetrahydrofolate <=> Dihydrolipoylprotein + 5,10-Methylenetetrahydrofolate + Ammonia (R04125, EC 2.1.2.10). Catalysed by glycine cleavage system T protein (aminomethyltransferase): 111246928.
Step 3: Dihydrolipoylprotein => Lipoylprotein. Dihydrolipoylprotein + NAD+ <=> Lipoylprotein + NADH + H+ (R03815, EC 1.8.1.4). Catalysed by dihydrolipoyl dehydrogenase: 111248159.
Step 4: From the substrate of step 2: Glycine + Tetrahydrofolate => Ammonia + 5,10-Methylenetetrahydrofolate. Glycine + Tetrahydrofolate + NAD+ <=> 5,10-Methylenetetrahydrofolate + Ammonia + CO2 + NADH + H+ (R01221, EC 1.4.1.27). Catalysed by glycine cleavage system P protein (glycine dehydrogenase): 111254530; dihydrolipoyl dehydrogenase: 111248159; glycine cleavage system T protein (aminomethyltransferase): 111246928; glycine cleavage system H protein: ppl (111252100).

Cysteine biosynthesis, homocysteine + serine => cysteine (module M00338, complete in this genome)
Step 1: L-Serine + L-Homocysteine => L-Cystathionine. L-Serine + L-Homocysteine <=> L-Cystathionine + H2O (R01290, EC 4.2.1.22). Catalysed by cystathionine beta-synthase: Cbs (111249919).
Step 2: L-Cystathionine <=> L-Cysteine. L-Cystathionine + H2O <=> L-Cysteine + Ammonia + 2-Oxobutanoate (R01001, EC 4.4.1.1). Catalysed by cystathionine gamma-lyase: Cth (111249757), 111250014.

Further reactions
* Glycine <=> L-Serine. 5,10-Methylenetetrahydrofolate + Glycine + H2O <=> Tetrahydrofolate + L-Serine (R00945, EC 2.1.2.1). Catalysed by glycine hydroxymethyltransferase: Shmt (111253560).
* Sarcosine => Glycine. Sarcosine + Tetrahydrofolate + Electron-transferring flavoprotein <=> Glycine + 5,10-Methylenetetrahydrofolate + Reduced electron-transferring flavoprotein (R00611, EC 1.5.8.3). Catalysed by sarcosine dehydrogenase: Sardh (111248602).
* Betaine aldehyde => Betaine. Betaine aldehyde + NAD+ + H2O <=> Betaine + NADH + 2 H+ (R02565, EC 1.2.1.8). Catalysed by aldehyde dehydrogenase family 7 member A1: Aldh7A1 (111248475).
* Betaine aldehyde => Betaine. Betaine aldehyde + NADP+ + H2O <=> Betaine + NADPH + 2 H+ (R02566, EC 1.2.1.8). Catalysed by aldehyde dehydrogenase family 7 member A1: Aldh7A1.
* L-Threonine <=> Glycine. L-Threonine <=> Glycine + Acetaldehyde (R00751, EC 4.1.2.48). Catalysed by threonine aldolase: 111245187.
* Glycine <=> Sarcosine. S-Adenosyl-L-methionine + Glycine <=> S-Adenosyl-L-homocysteine + Sarcosine (R00367, EC 2.1.1.20). Catalysed by glycine N-methyltransferase: Gnmt (111253606).
* Aminoacetone => Methylglyoxal. Aminoacetone + H2O + Oxygen <=> Methylglyoxal + Ammonia + Hydrogen peroxide (R02529, EC 1.4.3.4). Catalysed by monoamine oxidase: 111253414, 111245961.
* Glycine <=> Glyoxylate. Glycine + 2-Oxoglutarate <=> Glyoxylate + L-Glutamate (R00372, EC 2.6.1.44). Catalysed by alanine-glyoxylate transaminase / (R)-3-amino-2-methylpropionate-pyruvate transaminase: 111249169.
* Glycine => 5-Aminolevulinate. Succinyl-CoA + Glycine <=> 5-Aminolevulinate + CoA + CO2 (R00830, EC 2.3.1.37). Catalysed by 5-aminolevulinate synthase: 111251695, 111253557.
* Glycine <=> L-Allothreonine. L-Allothreonine <=> Glycine + Acetaldehyde (R06171, EC 4.1.2.48). Catalysed by threonine aldolase: 111245187.
* L-Serine => L-Cysteine. L-Serine + Hydrogen sulfide <=> L-Cysteine + H2O (R00891, EC 4.2.1.22). Catalysed by cystathionine beta-synthase: Cbs.
* D-Glycerate <=> Hydroxypyruvate. D-Glycerate + NAD+ <=> Hydroxypyruvate + NADH + H+ (R01388, EC 1.1.1.81). Catalysed by glyoxylate/hydroxypyruvate reductase: 111253783.
* D-Glycerate <=> Hydroxypyruvate. D-Glycerate + NADP+ <=> Hydroxypyruvate + NADPH + H+ (R01392, EC 1.1.1.79, 1.1.1.81). Catalysed by glyoxylate/hydroxypyruvate reductase: 111253783.
* D-Glycerate => 2-Phospho-D-glycerate. D-Glycerate + ATP <=> 2-Phospho-D-glycerate + ADP (R08572, EC 2.7.1.165). Catalysed by glycerate 2-kinase: 111253876.
* 2-Phospho-D-glycerate <=> 3-Phospho-D-glycerate (R01518, EC 5.4.2.12). Catalysed by 2,3-bisphosphoglycerate-independent phosphoglycerate mutase: 111242842.

Modules complete in this genome
* Serine biosynthesis, glycerate-3P => serine (M00020)
* Cysteine biosynthesis, homocysteine + serine => cysteine (M00338)
* Glycine cleavage system (M00621)
